1,4-dihydroxy-2-naphthoate biosynthesis in Flavimobilis marinus

Class: Quinol/quinone metabolism. Proteins placed by automatic annotation (unreviewed entries).

Sub-pathway: 1,4-dihydroxy-2-naphthoate from chorismate
Step 2 of 7: 2-succinyl-5-enolpyruvyl-6-hydroxy-3-cyclohexene-1-carboxylic-acid synthase (EC 2.2.1.9). Genes: menD (SAMN04488035_0272, A0A1I2CUQ9)
  isochorismate + 2-oxoglutarate + H(+) = 5-enolpyruvoyl-6-hydroxy-2-succinyl-cyclohex-3-ene-1-carboxylate + CO2 [RHEA:25593]
Step 4 of 7: o-succinylbenzoate synthase (EC 4.2.1.113). Genes: menC (SAMN04488035_0271, A0A1I2CW97)
  (1R,6R)-6-hydroxy-2-succinyl-cyclohexa-2,4-diene-1-carboxylate = 2-succinylbenzoate + H2O [RHEA:10196]
Step 6 of 7: 1,4-dihydroxy-2-naphthoyl-CoA synthase (EC 4.1.3.36). Genes: menB (SAMN04488035_0269, A0A1I2CUI2)
  2-succinylbenzoyl-CoA + H(+) = 1,4-dihydroxy-2-naphthoyl-CoA + H2O [RHEA:26562]
